Organism: Allium sativum
Source: MapMan bin assignment (PLAZA 5.0)

Genes assigned to this bin (1):
- Asa2G06848

MapMan bin: Vesicle trafficking > post-Golgi trafficking > vesicle tethering > RAB-GTPase membrane association > RAB-GTPase geranylgeranyltransferase (RGT) complex > accessory subunit
Identifier: 22.3.4.4.1.3
Parent bin: Vesicle trafficking > post-Golgi trafficking > vesicle tethering > RAB-GTPase membrane association > RAB-GTPase geranylgeranyltransferase (RGT) complex
